A KEGG organism pathway
Organism: Cryptococcus gattii (Eukaryotes > Fungi > Basidiomycetes > Tremellomycetes)
Projected from a reference pathway through KEGG orthologs, so not all of it need apply to this organism.

Reaction sequence 1 (genes listed for only part of it):
1) D-Glucose 1-phosphate => UDP-glucose. UTP + D-Glucose 1-phosphate <=> Diphosphate + UDP-glucose (R00289, EC 2.7.7.9). Catalysed by UTP--glucose-1-phosphate uridylyltransferase: CGB_C5570C.
2) UDP-glucose => Amylose. UDP-glucose + Amylose <=> UDP + Amylose (R00292, EC 2.4.1.11). Catalysed by glycogen synthase: CGB_D9190C; glycogenin: CGB_I4330W.
3) From the substrate of step 1: D-Glucose 1-phosphate => ADP-glucose. Reaction R00948. No gene is listed for this step.
4) ADP-glucose => Amylose. Reaction R02421. No gene is listed for this step.
5) Amylose <=> Starch (R02110, EC 2.4.1.18). Catalysed by 1,4-alpha-glucan branching enzyme: CGB_A3550C.

Reaction sequence 2:
1) Starch => D-Glucose 1-phosphate. Starch + Orthophosphate <=> Amylose + D-Glucose 1-phosphate (R02111, EC 2.4.1.1). Catalysed by glycogen phosphorylase: CGB_F1670W; glycogen debranching enzyme: CGB_J0390W.
2) D-Glucose 1-phosphate <=> D-Glucose 6-phosphate (R08639, EC 5.4.2.2). Catalysed by phosphoglucomutase: CGB_N0350C.

Further reactions:
* D-Glucose => D-Glucose 6-phosphate. ATP + D-Glucose <=> ADP + D-Glucose 6-phosphate (R00299, EC 2.7.1.1). Catalysed by hexokinase: CGB_B4490C, CGB_L1450C.
* alpha,alpha-Trehalose => D-Glucose. alpha,alpha-Trehalose + H2O <=> 2 D-Glucose (R00010, EC 3.2.1.28). Catalysed by alpha,alpha-trehalase: CGB_B4350W, CGB_G6010C.
* D-Glucose 6-phosphate <=> D-Fructose 6-phosphate (R00771, EC 5.3.1.9). Catalysed by glucose-6-phosphate isomerase: CGB_A2080W.
* UDP-glucose + D-Glucose 6-phosphate => alpha,alpha'-Trehalose 6-phosphate. UDP-glucose + alpha-D-Glucose 6-phosphate <=> UDP + alpha,alpha'-Trehalose 6-phosphate (R02737, EC 2.4.1.15). Catalysed by trehalose 6-phosphate synthase: CGB_I4320W; trehalose 6-phosphate synthase/phosphatase: CGB_B4530C.
* alpha,alpha'-Trehalose 6-phosphate => alpha,alpha-Trehalose. alpha,alpha'-Trehalose 6-phosphate + H2O <=> alpha,alpha-Trehalose + Orthophosphate (R02778, EC 3.1.3.12). Catalysed by trehalose 6-phosphate synthase/phosphatase: CGB_B4530C.
* Cellobiose => D-Glucose. Cellobiose + H2O <=> 2 D-Glucose (R00306, EC 3.2.1.21). Catalysed by beta-glucosidase: CGB_C3600W, CGB_H0410W, CGB_K4500C, CGB_K4630W, CGB_L0110W.
* Cellulose => Cellodextrin. Cellulose + H2O <=> Cellulose + Cellodextrin (R11307, EC 3.2.1.4). Catalysed by endoglucanase: CGB_A9170W, CGB_L0490C.
* Cellodextrin => Cellobiose + D-Glucose. Cellodextrin + (n-2) H2O <=> (n-2) D-Glucose + Cellobiose (R02887, EC 3.2.1.21). Catalysed by beta-glucosidase: CGB_C3600W, CGB_H0410W, CGB_K4500C, CGB_K4630W, CGB_L0110W.
* Cellodextrin <=> Cellobiose (R11308, EC 3.2.1.4). Catalysed by endoglucanase: CGB_A9170W, CGB_L0490C.
* Starch => D-Glucose. Starch + H2O <=> D-Glucose + Starch (R01790, EC 3.2.1.3). Catalysed by glucoamylase: CGB_E3410W.
* Starch <=> Dextrin + Maltose (R02112, EC 3.2.1.1). Catalysed by alpha-amylase: CGB_B1340C, CGB_E4540C, CGB_G0540W, CGB_J0550C, CGB_K1010W.
* Maltose => D-Glucose. Maltose + H2O <=> 2 D-Glucose (R00028, EC 3.2.1.20). Catalysed by alpha-glucosidase: CGB_F5660C, CGB_L1360C.
* Dextrin => D-Glucose. Dextrin + H2O <=> D-Glucose + Dextrin (R01791, EC 3.2.1.10, 3.2.1.3). Catalysed by glucoamylase: CGB_E3410W; oligo-1,6-glucosidase: CGB_E0010C.
* Maltodextrin => Maltose. Maltodextrin + H2O <=> Maltose (R11262, EC 3.2.1.1). Catalysed by alpha-amylase: CGB_B1340C, CGB_E4540C, CGB_G0540W, CGB_J0550C, CGB_K1010W.
* Sucrose => D-Glucose + D-Fructose. Sucrose + H2O <=> D-Fructose + D-Glucose (R00801, EC 3.2.1.10, 3.2.1.20, 3.2.1.26). Catalysed by oligo-1,6-glucosidase: CGB_E0010C; alpha-glucosidase: CGB_F5660C, CGB_L1360C; beta-fructofuranosidase: CGB_K4430C.
* D-Fructose => D-Fructose 6-phosphate. ATP + D-Fructose <=> ADP + D-Fructose 6-phosphate (R00760, EC 2.7.1.1). Catalysed by hexokinase: CGB_B4490C, CGB_L1450C.
* Sucrose 6-phosphate => D-Fructose + D-Glucose 6-phosphate. Sucrose 6-phosphate + H2O <=> D-Fructose + D-Glucose 6-phosphate (R03921, EC 3.2.1.26). Catalysed by beta-fructofuranosidase: CGB_K4430C.
* Isomaltose => D-Glucose. Isomaltose + H2O <=> alpha-D-Glucose + D-Glucose (R01718, EC 3.2.1.10). Catalysed by oligo-1,6-glucosidase: CGB_E0010C.
* UDP-glucose => 1,3-beta-D-Glucan. UDP-glucose + 1,3-beta-D-Glucan <=> UDP + 1,3-beta-D-Glucan (R03118, EC 2.4.1.34). Catalysed by 1,3-beta-glucan synthase: CGB_N3410W.
* 1,3-beta-D-Glucan => D-Glucose. 1,3-beta-D-Glucan + H2O <=> D-Glucose + 1,3-beta-D-Glucan (R00308, EC 3.2.1.58). Catalysed by glucan 1,3-beta-glucosidase: CGB_B3770C, CGB_D2240C, CGB_E4160W, CGB_F4310C, CGB_J1490W, CGB_L3610C, CGB_N1040C.
* beta-D-Glucoside => D-Glucose. beta-D-Glucoside + H2O <=> D-Glucose + ROH (R03527, EC 3.2.1.21). Catalysed by beta-glucosidase: CGB_C3600W, CGB_H0410W, CGB_K4500C, CGB_K4630W, CGB_L0110W.

Compounds on the reference map, across all species:
UDP-glucose; D-Glucose; D-Fructose 6-phosphate; Sucrose; D-Glucose 6-phosphate; D-Fructose; D-Glucose 1-phosphate; Cellobiose; Maltose; Isomaltose; Starch; Dextran; GDP-glucose; ADP-glucose; CDP-glucose; beta-D-Glucose 1-phosphate; alpha,alpha'-Trehalose 6-phosphate; Amylose; Dextrin; Cellulose; beta-D-Glucoside; 1,3-beta-D-Glucan; Cyclomaltodextrin; alpha,alpha-Trehalose; alpha-D-Glucose 1,6-bisphosphate; Levanbiose; Cellodextrin; Maltodextrin; Sucrose 6'-phosphate; Maltose 6'-phosphate; (2,1-beta-D-Fructosyl)n; 6-Phospho-beta-D-glucosyl-(1,4)-D-glucose; 3-Ketosucrose; Levan; 1-alpha-D-[(1->4)-alpha-D-Glucosyl](n-1)-alpha-D-glucopyranoside; Sucrose 6-phosphate; alpha-Maltose 1-phosphate

Name of this pathway: Starch and sucrose metabolism - Cryptococcus gattii
KEGG pathway cgi00500
Class: Metabolism > Carbohydrate metabolism

Modules complete in this genome:
* Glycogen degradation, glycogen => glucose-6P (M00855)
* Glycogen biosynthesis, glucose-1P => glycogen/starch (M00854)

Related pathways:
* Glycolysis / Gluconeogenesis; Amino sugar and nucleotide sugar metabolism
